Pathway: Pantothenate and CoA biosynthesis - Bombilactobacillus bombi
KEGG pathway lbm00770
Organism: Bombilactobacillus bombi (Prokaryotes > Bacteria > Bacilli > Bombilactobacillus)
Projected from a reference pathway through KEGG orthologs, so not all of it need apply to this organism.
Class: Metabolism > Metabolism of cofactors and vitamins

Coenzyme A biosynthesis, pantothenate => CoA (module M00120, complete in this genome):
(1) Pantothenate => D-4'-Phosphopantothenate. ATP + Pantothenate <=> ADP + D-4'-Phosphopantothenate (R03018, EC 2.7.1.33). Catalysed by type I pantothenate kinase: DS830_06015, DS830_07950.
(2) D-4'-Phosphopantothenate => (R)-4'-Phosphopantothenoyl-L-cysteine. CTP + D-4'-Phosphopantothenate + L-Cysteine <=> CMP + Diphosphate + (R)-4'-Phosphopantothenoyl-L-cysteine (R04231, EC 6.3.2.5). Catalysed by phosphopantothenoylcysteine decarboxylase / phosphopantothenate---cysteine ligase: coaBC (DS830_06910).
(3) (R)-4'-Phosphopantothenoyl-L-cysteine => Pantetheine 4'-phosphate. (R)-4'-Phosphopantothenoyl-L-cysteine <=> Pantetheine 4'-phosphate + CO2 (R03269, EC 4.1.1.36). Catalysed by phosphopantothenoylcysteine decarboxylase / phosphopantothenate---cysteine ligase: coaBC.
(4) Pantetheine 4'-phosphate <=> Dephospho-CoA. ATP + Pantetheine 4'-phosphate <=> Diphosphate + Dephospho-CoA (R03035, EC 2.7.7.3). Catalysed by pantetheine-phosphate adenylyltransferase: DS830_03680.
(5) Dephospho-CoA => CoA. ATP + Dephospho-CoA <=> ADP + CoA (R00130, EC 2.7.1.24). Catalysed by dephospho-CoA kinase: DS830_01830.

Further reactions:
  2-Dehydropantoate <=> (R)-Pantoate. (R)-Pantoate + NADP+ <=> 2-Dehydropantoate + NADPH + H+ (R02472, EC 1.1.1.169). Catalysed by 2-dehydropantoate 2-reductase: DS830_05760.
  L-Valine <=> 3-Methyl-2-oxobutanoic acid. L-Valine + 2-Oxoglutarate <=> 3-Methyl-2-oxobutanoic acid + L-Glutamate (R01214, EC 2.6.1.42). Catalysed by branched-chain amino acid aminotransferase: DS830_05160.
  CoA + Apo-[acyl-carrier protein] => Acyl-carrier protein + Adenosine 3',5'-bisphosphate. CoA + Apo-[acyl-carrier protein] <=> Adenosine 3',5'-bisphosphate + Acyl-carrier protein (R01625, EC 2.7.8.7). Catalysed by holo-[acyl-carrier protein] synthase: DS830_00360.
  Pyruvate => (S)-2-Acetolactate. (S)-2-Acetolactate + CO2 <=> 2 Pyruvate (R00226, EC 2.2.1.6). Catalysed by acetolactate synthase I/II/III large subunit: alsS (DS830_05595).
  Pantetheine => Pantetheine 4'-phosphate. ATP + Pantetheine <=> ADP + Pantetheine 4'-phosphate (R02971, EC 2.7.1.33). Catalysed by type I pantothenate kinase: DS830_06015, DS830_07950.
  N-((R)-Pantothenoyl)-L-cysteine => (R)-4'-Phosphopantothenoyl-L-cysteine. ATP + N-((R)-Pantothenoyl)-L-cysteine <=> ADP + (R)-4'-Phosphopantothenoyl-L-cysteine (R04391, EC 2.7.1.33). Catalysed by type I pantothenate kinase: DS830_06015, DS830_07950.

Compounds on the reference map, across all species:
CoA; Pyruvate; L-Aspartate; Adenosine 3',5'-bisphosphate; L-Cysteine; beta-Alanine; Uracil; 3-Methyl-2-oxobutanoic acid; L-Valine; Acyl-carrier protein; 5,6-Dihydrouracil; (R)-Pantoate; Spermine; Pantetheine; Pantothenate; Dephospho-CoA; 2-Dehydropantoate; (R)-4-Dehydropantoate; (R)-3,3-Dimethylmalate; Pantetheine 4'-phosphate; 3-Ureidopropionate; D-4'-Phosphopantothenate; Apo-[acyl-carrier protein]; N-((R)-Pantothenoyl)-L-cysteine; (R)-2,3-Dihydroxy-3-methylbutanoate; (R)-4'-Phosphopantothenoyl-L-cysteine; 3-Aminopropanal; Pantothenol; (S)-2-Acetolactate; (R)-4-Phosphopantoate

Modules complete in this genome:
  Coenzyme A biosynthesis, pantothenate => CoA (M00120)

Related pathways:
  Glycolysis / Gluconeogenesis; Pyrimidine metabolism; Alanine, aspartate and glutamate metabolism; Cysteine and methionine metabolism; Arginine and proline metabolism; Propanoate metabolism
